beta-Lactam resistance - Methylovorus sp. MP688
KEGG pathway mep01501
Organism: Methylovorus sp. MP688 (Prokaryotes > Bacteria > Betaproteobacteria > Methylovorus)
The steps and any description are KEGG's general ones. This genome's genes are matched to them by orthology.
Class: Human Diseases > Drug resistance: antimicrobial

[Interactions and regulation (reference wiring, genes placed by orthology)]
  beta-Lactam antibiotics inhibits mrcA, MPQ_2484 [mrdA], ftsI and the complex of acrB group (acrB, MPQ_1696 [acrB], MPQ_1969 [acrB], MPQ_2609 [acrB], MPQ_2691 [acrB]) + MPQ_1218 [acrA] group (MPQ_1218 [acrA], MPQ_1697 [acrA], MPQ_1968 [acrA], MPQ_2610 [acrA], MPQ_2690 [acrA], MPQ_2659 [mexX]) + MPQ_1294 [tolC] group (MPQ_1294 [tolC], MPQ_0447 [oprM], MPQ_1135 [oprM], MPQ_1220 [oprM], MPQ_1695 [oprM], MPQ_2608 [oprM]).
  beta-Lactam antibiotics indirectly activates MPQ_2474 [ampG].
  MPQ_2474 [ampG] indirectly activates bglX.
  MPQ_2660 [mexZ] represses expression of MPQ_2659 [mexX].

[Genes]
  MPQ_2474: major facilitator superfamily MFS_1 [K08218]
  bglX (MPQ_1010): glycoside hydrolase family 3 domain protein [K01207; EC 3.2.1.52]
  MPQ_2660: transcriptional regulator, TetR family [K18129]
  MPQ_2659: efflux transporter, RND family, MFP subunit [K18094]
  MPQ_1218: efflux transporter, RND family, MFP subunit [K03585]
  MPQ_1697: efflux transporter, RND family, MFP subunit [K03585]
  MPQ_1968: efflux transporter, RND family, MFP subunit [K03585]
  MPQ_2610: efflux transporter, RND family, MFP subunit [K03585]
  MPQ_2690: efflux transporter, RND family, MFP subunit [K03585]
  acrB (MPQ_1219): transporter, hydrophobe/amphiphile efflux-1 (HAE1) family [K18138]
  MPQ_1696: transporter, hydrophobe/amphiphile efflux-1 (HAE1) family [K18138]
  MPQ_1969: acriflavin resistance protein [K18138]
  MPQ_2609: transporter, hydrophobe/amphiphile efflux-1 (HAE1) family [K18138]
  MPQ_2691: acriflavin resistance protein [K18138]
  MPQ_0447: RND efflux system, outer membrane lipoprotein, NodT family [K18139]
  MPQ_1135: RND efflux system, outer membrane lipoprotein, NodT family [K18139]
  MPQ_1220: RND efflux system, outer membrane lipoprotein, NodT family [K18139]
  MPQ_1695: RND efflux system, outer membrane lipoprotein, NodT family [K18139]
  MPQ_2608: RND efflux system, outer membrane lipoprotein, NodT family [K18139]
  MPQ_1294: type I secretion outer membrane protein, TolC family [K12340]
  mrcA (MPQ_2454): penicillin-binding protein, 1A family [K05366; EC 2.4.99.28, 3.4.16.4]
  MPQ_2484: penicillin-binding protein 2 [K05515; EC 3.4.16.4]
  ftsI (MPQ_0475): Peptidoglycan glycosyltransferase [K03587; EC 3.4.16.4]
